Gut microbiome atlas model msp_0210: Propanoate metabolism
Organism: unclassified Ruminococcus (metagenomic species pangenome msp_0210)
11 reactions.
The model file names no subsystems; reactions are grouped by the subsystem or pathway that their identifiers have in BiGG, VMH, KEGG or MetaCyc, so a group may be only a fragment of its pathway.

reaction | equation | compartment | EC | gene rule | PMID
rxn00675: Propinol adenylate:CoA ligase (AMP-forming) | CoA + Propionyladenylate → AMP + Propionyl-CoA | cytosol | 6.2.1.1, 6.2.1.17 | - | -
rxn00670: acetyl-CoA:phosphate acetyltransferase | Phosphate + H+ + Propionyl-CoA ⇌ CoA + Propionyl phosphate | cytosol | 2.3.1.8 | - | -
rxn00985: ATP:acetate phosphotransferase | ADP + Propionyl phosphate → ATP + H+ + Propionate | cytosol | 2.7.2.1, 2.7.2.15 | - | -
rxn06691: Propanoyl-CoA:(acceptor) 2,3-oxidoreductase | Propionyl-CoA + Electron-transferring flavoprotein ⇌ Acrylyl-CoA + Reduced electron-transferring flavoprotein | cytosol | 1.3.99.3 | - | -
rxn02123: Lactoyl-CoA hydro-lyase | Lactoyl-CoA ⇌ H2O + Acrylyl-CoA | cytosol | 4.2.1.54 | - | -
rxn00738: 1-Aminocyclopropane-1-carboxylate endolyase (deaminating) | H2O + 1-Aminocyclopropane-1-carboxylate → NH3 + 2-Oxobutyrate | cytosol | 3.5.99.7 | - | -
rxn00741: 2-Hydroxybutyrate:NAD+ oxidoreductase | NADH + H+ + 2-Oxobutyrate → NAD + 2-Hydroxybutyrate | cytosol | 1.1.1.27 | - | -
rxn04794: Acetyl-CoA:formate C-acetyltransferase | CoA + 2-Oxobutyrate → Formate + Propionyl-CoA | cytosol | 2.3.1.54 | - | -
rxn00748: Glycerone-phosphate phospho-lyase | Glycerone-phosphate → Phosphate + H+ + 2-Oxopropanal | cytosol | 4.2.3.3 | - | -
rxn00986: Propanoate:CoA ligase (AMP-forming) | PPi + Propionyladenylate → ATP + H+ + Propionate | cytosol | 6.2.1.1, 6.2.1.17 | - | -
rxn01615: Propane-1,2-diol:NAD+ oxidoreductase | NADH + H+ + L-Lactaldehyde → NAD + 1,2-Propanediol | cytosol | 1.1.1.77 | - | -